Pathway: Riboflavin metabolism - Jiella pelagia
KEGG pathway jie00740
Organism: Jiella pelagia (Prokaryotes > Bacteria > Alphaproteobacteria > Jiella)
The steps and any description are KEGG's general ones. This genome's genes are matched to them by orthology.
Only part of this genome's gene assignments is listed here.
Class: Metabolism > Metabolism of cofactors and vitamins

Reactions:
  GTP => 2,5-Diamino-6-(5-phospho-D-ribosylamino)pyrimidin-4(3H)-one. GTP + 4 H2O <=> Formate + 2,5-Diamino-6-(5-phospho-D-ribosylamino)pyrimidin-4(3H)-one + 2 Orthophosphate (R00425, EC 3.5.4.25). Catalysed by 3,4-dihydroxy 2-butanone 4-phosphate synthase / GTP cyclohydrolase II: ribB (OH818_21190).
  2,5-Diamino-6-(5-phospho-D-ribosylamino)pyrimidin-4(3H)-one => 5-Amino-6-(5'-phosphoribosylamino)uracil. 2,5-Diamino-6-(5-phospho-D-ribosylamino)pyrimidin-4(3H)-one + H2O <=> 5-Amino-6-(5'-phosphoribosylamino)uracil + Ammonia (R03459, EC 3.5.4.26). Catalysed by diaminohydroxyphosphoribosylaminopyrimidine deaminase / 5-amino-6-(5-phosphoribosylamino)uracil reductase: ribD (OH818_05260).
  5-Amino-6-(5'-phosphoribosylamino)uracil => 5-Amino-6-(5'-phospho-D-ribitylamino)uracil. 5-Amino-6-(5'-phospho-D-ribitylamino)uracil + NADP+ <=> 5-Amino-6-(5'-phosphoribosylamino)uracil + NADPH + H+ (R03458, EC 1.1.1.193). Catalysed by diaminohydroxyphosphoribosylaminopyrimidine deaminase / 5-amino-6-(5-phosphoribosylamino)uracil reductase: ribD.
  D-Ribulose 5-phosphate => L-3,4-Dihydroxybutan-2-one 4-phosphate. D-Ribulose 5-phosphate <=> L-3,4-Dihydroxybutan-2-one 4-phosphate + Formate (R07281, EC 4.1.99.12). Catalysed by 3,4-dihydroxy 2-butanone 4-phosphate synthase / GTP cyclohydrolase II: ribB.
  Riboflavin => FMN. ATP + Riboflavin <=> ADP + FMN (R00549, EC 2.7.1.26). Catalysed by riboflavin kinase / FMN adenylyltransferase: OH818_09535.
  FMN => FAD. ATP + FMN <=> Diphosphate + FAD (R00161, EC 2.7.7.2). Catalysed by riboflavin kinase / FMN adenylyltransferase: OH818_09535.
  Reduced FMN => Dimethylbenzimidazole. Reduced FMN + Oxygen <=> Dimethylbenzimidazole + D-Erythrose 4-phosphate + H2O (R09083, EC 1.13.11.79). Catalysed by 5,6-dimethylbenzimidazole synthase: bluB (OH818_10430).
